One subsystem of AGORA2 Bacteroides barnesiae DSM 18169 JCM 13652, a genome-scale metabolic model of Bacteroides barnesiae DSM 18169 JCM 13652, version 2.01: 3 reactions.

- glycochenodeoxycholate + H2O -> chenodeoxycholate + Glycine + H+ in the periplasm. Glycochenodeoxycholate hydrolysis by bile salt hydrolase (EC 3.5.1.24), periplasmatic, no gene assigned.
- H2O + taurochenodeoxycholate -> chenodeoxycholate + H+ + Taurine in the periplasm. Taurochenodeoxycholate hydrolysis by bile salt hydrolase (EC 3.5.1.24, EC 3.5.1.74), periplasmatic, no gene assigned.
- H2O + taurocholate -> Cholate + H+ + Taurine in the periplasm. Taurocholate hydrolysis by bile salt hydrolase (EC 3.5.1.24), periplasmatic, no gene assigned.

Subsystem: Bile acid metabolism